Organism: Cucumis melo. Proteins placed by automatic annotation (unreviewed entries).

Member: phosphoribulokinase (EC 2.7.1.19). Genes: LOC103490739 (A0A1S3BK48), LOC103502796 (A0A1S3CPM2)
  D-ribulose 5-phosphate + ATP = D-ribulose 1,5-bisphosphate + ADP + H(+) [RHEA:19365]

Pathway: Calvin cycle (carbohydrate biosynthesis) in Cucumis melo.
